Organism: Ostreococcus lucimarinus
Source: MapMan bin assignment (Mercator4 X4, Ensembl Plants 39)

Genes assigned to this bin (1):
- PRPS1 (Plastid ribosomal protein S1, imported to chloroplast, small ribosomal subunit)

MapMan bin: Protein biosynthesis > organelle translation machineries > plastidial ribosome > small subunit proteome > psRPS1 component
Identifier: 17.6.2.2.1
Parent bin: Protein biosynthesis > organelle translation machineries > plastidial ribosome > small subunit proteome
